Psychrobacter raelei PraFG1

Carbohydrate-active enzymes of this genome, by CAZy family (locus or protein name [GenBank protein]).
Taxonomy ID: 2565531
Lineage: cellular organisms; Bacteria; Pseudomonadati; Pseudomonadota; Gammaproteobacteria; Moraxellales; Moraxellaceae; Psychrobacter
Glycoside Hydrolases (GH) in 10 proteins; GlycosylTransferases (GT) in 27 proteins; Carbohydrate Esterases (CE) in 1 proteins; Carbohydrate-Binding Modules (CBM) in 7 proteins

GH3
  MN210_02090 (NagZ) [WXX24414.1]
GH19
  MN210_08045 [UNK06436.1]
GH23
  MN210_12905 [UNK04965.1]
  MN210_10480 [UNK04658.1]
  MN210_12920 [WXX24867.1]
  MN210_18870 [WXX23872.1]
GH23+CBM50+CBM50+CBM50+CBM50+CBM50+CBM50+CBM50+CBM50
  MN210_10495 (fragment) [UNK04661.2]
GH103
  MN210_01915 [UNK05652.1]
  MN210_01090 [WXX24354.1]
  MN210_13625 [WXX24082.1]
GT4
  MN210_06600 (fragment) [UNK06243.1]
  MN210_06595 (fragment) [UNK06242.1]
  MN210_01630 (fragment) [UNK05612.2]
  MN210_12120 (fragment) [UNK04877.1]
  MN210_01665 (fragment) [UNK05619.1]
  MN210_19100 [WXX23990.1]
  MN210_01610 [WXX24381.1]
  MN210_18130 [WXX24710.1]
  MN210_17650 [WXX24387.1]
GT6
  MN210_06655 (fragment) [UNK06540.1]
  MN210_06660 (fragment) [UNK06249.1]
  MN210_18145 [WXX24714.1]
GT19
  MN210_06235 (LpxB) [WXX24684.1]
GT25
  MN210_06665 (fragment) [UNK06250.1]
  MN210_06670 [WXX24716.1]
  MN210_18150 [WXX24715.1]
GT28
  MN210_03635 (MurG) [WXX24828.1]
GT30
  MN210_05920 (fragment) [UNK06158.2]
GT32
  MN210_06650 (fragment) [UNK06248.2]
GT51
  MN210_02605 (fragment) [UNK05732.1]
  MN210_02610 (fragment) [UNK05733.1]
  MN210_11405 (fragment) [UNK04793.1]
  MN210_19030 (MtgA) [WXX23932.1]
  MN210_17735 [WXX24449.1]
  MN210_10755 (MrcB) [WXX23891.1]
GT119
  MN210_12095 (RodA) [WXX23987.1]
  MN210_01150 (FtsW) [WXX24359.1]
CE11
  MN210_03675 (LpxC) [UNK05887.1]
CBM50
  MN210_11885 [UNK04846.1]
  MN210_02960 (LysM) [UNK05778.1]
  MN210_10485 (fragment) [UNK04659.1]
CBM50+CBM50
  MN210_12605 [UNK04937.1]
  MN210_10490 [UNK04660.1]
  MN210_19155 [WXX24020.1]